7-cyano-7-deazaguanine biosynthesis in Arachidicoccus rhizosphaerae

Class: Purine metabolism. Proteins placed by automatic annotation (unreviewed entries).

Member: 6-carboxytetrahydropterin synthase (EC 4.1.2.50). Genes: SAMN05192529_101239 (A0A1H3VKR3), SAMN05192529_101238 (A0A1H3VKY7)
  7,8-dihydroneopterin 3'-triphosphate + H2O = 6-carboxy-5,6,7,8-tetrahydropterin + triphosphate + acetaldehyde + 2 H(+) [RHEA:27966]
Member: 7-carboxy-7-deazaguanine synthase (EC 4.3.99.3). Genes: queE (SAMN05192529_10533, A0A1H3X926)
  6-carboxy-5,6,7,8-tetrahydropterin + H(+) = 7-carboxy-7-carbaguanine + NH4(+) [RHEA:27974]
